Histidine biosynthesis in Paroceanicella profunda D4M1

Genome GCF_005887635.2 (Alphaproteobacteria); 9 of 11 orthologous groups present.

- PrsA, Phosphoribosylpyrophosphate synthetase (COG0462; EC 2.7.6.1): FDP22_RS09500 (WP_138571961.1, 338 aa)
  D-ribose 5-phosphate + ATP = 5-phospho-alpha-D-ribose 1-diphosphate + AMP + H(+)
- HisG, ATP phosphoribosyltransferase (COG0040; EC 2.4.2.17): FDP22_RS19900 (WP_138577932.1, 236 aa)
  1-(5-phospho-beta-D-ribosyl)-ATP + diphosphate = 5-phospho-alpha-D-ribose 1-diphosphate + ATP
- HisI2, Phosphoribosyl-ATP pyrophosphohydrolase (COG0140; EC 3.6.1.31): FDP22_RS05750 (WP_138575731.1, 103 aa)
  1-(5-phospho-beta-D-ribosyl)-ATP + H2O = 1-(5-phospho-beta-D-ribosyl)-5'-AMP + diphosphate + H(+)
- HisI1, Phosphoribosyl-AMP cyclohydrolase (COG0139; EC 3.5.4.19): FDP22_RS12945 (WP_138574233.1, 124 aa)
  1-(5-phospho-beta-D-ribosyl)-5'-AMP + H2O = 1-(5-phospho-beta-D-ribosyl)-5-[(5-phospho-beta-D-ribosylamino)methylideneamino]imidazole-4-carboxamide
- HisA, Phosphoribosylformimino-5-aminoimidazole carboxamide ribonucleotide (ProFAR) isomerase (COG0106; EC 5.3.1.16): FDP22_RS05505 (WP_138575685.1, 240 aa)
  1-(5-phospho-beta-D-ribosyl)-5-[(5-phospho-beta-D-ribosylamino)methylideneamino]imidazole-4-carboxamide = 5-[(5-phospho-1-deoxy-D-ribulos-1-ylimino)methylamino]-1-(5-phospho-beta-D-ribosyl)imidazole-4-carboxamide
- HisF, Imidazole glycerol-phosphate, synthase subunit (COG0107; EC 4.3.2.10): FDP22_RS05745 (WP_138575730.1, 253 aa)
  5-[(5-phospho-1-deoxy-D-ribulos-1-ylimino)methylamino]-1-(5-phospho-beta-D-ribosyl)imidazole-4-carboxamide + L-glutamine = D-erythro-1-(imidazol-4-yl)glycerol 3-phosphate + 5-amino-1-(5-phospho-beta-D-ribosyl)imidazole-4-carboxamide + L-glutamate + H(+)
- HisH, Imidazole glycerol-phosphate synthase, glutamine amidotransferase subunit (COG0118; EC 4.3.2.10): FDP22_RS05530 (WP_138575690.1, 211 aa)
  5-[(5-phospho-1-deoxy-D-ribulos-1-ylimino)methylamino]-1-(5-phospho-beta-D-ribosyl)imidazole-4-carboxamide + L-glutamine = D-erythro-1-(imidazol-4-yl)glycerol 3-phosphate + 5-amino-1-(5-phospho-beta-D-ribosyl)imidazole-4-carboxamide + L-glutamate + H(+)
- HisB2, Imidazole glycerol-phosphate dehydratase (COG0131; EC 4.2.1.19): FDP22_RS05535 (WP_138575691.1, 197 aa)
  D-erythro-1-(imidazol-4-yl)glycerol 3-phosphate = 3-(imidazol-4-yl)-2-oxopropyl phosphate + H2O
- HisD, Histidinol dehydrogenase (COG0141; EC 1.1.1.23): FDP22_RS08585 (WP_138572123.1, 437 aa), FDP22_RS18480 (WP_138573844.1, 441 aa)
  L-histidinol + 2 NAD(+) + H2O = L-histidine + 2 NADH + 3 H(+)
Not found in this genome: HisB1/GmhB (COG0241), HIS2 (COG1387)
